Flp/Tad pili in Persephonella marina EX-H1

Genome GCF_000021565.1 (Aquificota); 1 of 12 orthologous groups present.

- TadD, Flp/Tad pilus assembly pilotin TadD, contains TPR repeats (COG5010): PERMA_RS02520 (WP_012676779.1, 559 aa), PERMA_RS07885 (WP_012675558.1, 870 aa)
Not found in this genome: CpaA (COG4960), CpaB (COG3745), CpaC (COG4964), CpaE (COG4963), CpaF (COG4962), Flp (COG3847), RcpB (COG6008), TadB (COG4965), TadC (COG2064), TadE (COG4961), TadF (COG6007)
